Phosphate and sulfur in Deinococcus swuensis DY59
Subsystem of EMBL GEMs Deinococcus swuensis DY59, a genome-scale metabolic model of Deinococcus swuensis DY59. It holds 7 reactions and 1 gene.
The model file names no subsystems; reactions are grouped by the subsystem or pathway that their identifiers have in BiGG, VMH, KEGG or MetaCyc, so a group may be only a fragment of its pathway.

- O2 + Ethanesulfonate + Flavin mononucleotide reduced -> Acetaldehyde + FMN + H+ + H2O + Sulfite in the cytosol. FMN dependent monooxygenase  ethanesulfonate, encoded by WP_039684439.1.
- Methanesulfonate + O2 + Flavin mononucleotide reduced -> Formaldehyde + FMN + H+ + H2O + Sulfite in the cytosol. FmnRD dependent monooxygenase  methanesulfonate, encoded by WP_039684439.1.
- O2 + Butanesulfonate + Flavin mononucleotide reduced -> Butanal + FMN + H+ + H2O + Sulfite in the cytosol. FMN dependent monooxygenase  butanesulfonate, encoded by WP_039684439.1.
- O2 + Flavin mononucleotide reduced + Hexanesulfonate -> FMN + H+ + H2O + Sulfite + Hexanal in the cytosol. FMN dependent monooxygenase  hexanesulfonate, encoded by WP_039684439.1.
- O2 + Taurine + Flavin mononucleotide reduced -> FMN + H+ + H2O + Sulfite + Aminoacetaldehyde in the cytosol. FMN dependent monooxygenase  taurine, encoded by WP_039684439.1.
- O2 + Flavin mononucleotide reduced + Sulfoacetate -> FMN + Glyoxylate + H+ + H2O + Sulfite in the cytosol. FMN dependent monooxygenase  sulfoacetate, encoded by WP_039684439.1.
- O2 + Flavin mononucleotide reduced + Isethionate -> FMN + Glycolaldehyde + H+ + H2O + Sulfite in the cytosol. FMN dependent monooxygenase  isethionate, encoded by WP_039684439.1.